Pathway: Fructose and mannose metabolism - Skermanella mucosa
KEGG pathway smuc00051
Organism: Skermanella mucosa (Prokaryotes > Bacteria > Alphaproteobacteria > Skermanella)
The steps and any description are KEGG's general ones. This genome's genes are matched to them by orthology.
Class: Metabolism > Carbohydrate metabolism

GDP-Man biosynthesis, Fru-6P => GDP-Man (module M01000, complete in this genome)
(1) D-Fructose 6-phosphate <=> D-Mannose 6-phosphate. D-Mannose 6-phosphate <=> D-Fructose 6-phosphate (R00772, EC 5.3.1.8). Catalysed by mannose-1-phosphate guanylyltransferase / mannose-6-phosphate isomerase: JL100_002615.
(2) D-Mannose 6-phosphate <=> D-Mannose 1-phosphate (R01818, EC 5.4.2.8). Catalysed by phosphomannomutase: JL100_019810.
(3) D-Mannose 1-phosphate => GDP-mannose. GTP + D-Mannose 1-phosphate <=> Diphosphate + GDP-mannose (R00885, EC 2.7.7.13). Catalysed by mannose-1-phosphate guanylyltransferase / mannose-6-phosphate isomerase: JL100_002615.

GDP-D-Rha biosynthesis, GDP-Man => GDP-D-Rha (module M01018, complete in this genome)
(1) GDP-mannose => GDP-4-dehydro-6-deoxy-D-mannose. GDP-mannose <=> GDP-4-dehydro-6-deoxy-D-mannose + H2O (R00888, EC 4.2.1.47). Catalysed by GDPmannose 4,6-dehydratase: gmd (JL100_003190).
(2) GDP-4-dehydro-6-deoxy-D-mannose <=> GDP-6-deoxy-D-mannose. GDP-6-deoxy-D-mannose + NAD+ <=> GDP-4-dehydro-6-deoxy-D-mannose + NADH + H+ (R03397, EC 1.1.1.281). Catalysed by GDP-4-dehydro-6-deoxy-D-mannose reductase: JL100_003195. Alternatively: GDP-6-deoxy-D-mannose + NADP+ <=> GDP-4-dehydro-6-deoxy-D-mannose + NADPH + H+ (R03399, EC 1.1.1.281). Catalysed by GDP-4-dehydro-6-deoxy-D-mannose reductase: JL100_003195.

Further reactions
GDP-4-dehydro-6-deoxy-D-mannose => GDP-L-fucose. GDP-L-fucose + NADP+ <=> GDP-4-dehydro-6-deoxy-D-mannose + NADPH + H+ (R05692, EC 1.1.1.271). Catalysed by GDP-L-fucose synthase: JL100_002375.
D-Fructose => D-Fructose 6-phosphate. ATP + D-Fructose <=> ADP + D-Fructose 6-phosphate (R00760, EC 2.7.1.4). Catalysed by fructokinase: JL100_010930, JL100_013050, JL100_034265.
D-Fructose 6-phosphate => D-Fructose 1,6-bisphosphate. ATP + D-Fructose 6-phosphate <=> ADP + D-Fructose 1,6-bisphosphate (R00756, EC 2.7.1.11). Catalysed by 6-phosphofructokinase 2: JL100_022210; ATP-dependent phosphofructokinase / diphosphate-dependent phosphofructokinase: JL100_020570.
D-Fructose 1,6-bisphosphate => D-Fructose 6-phosphate. D-Fructose 1,6-bisphosphate + H2O <=> D-Fructose 6-phosphate + Orthophosphate (R00762, EC 3.1.3.11). Catalysed by fructose-1,6-bisphosphatase I: JL100_025795; fructose-1,6-bisphosphatase II / sedoheptulose-1,7-bisphosphatase: glpX (JL100_010040).
D-Fructose 6-phosphate <=> D-Fructose 1,6-bisphosphate. Diphosphate + D-Fructose 6-phosphate <=> Orthophosphate + D-Fructose 1,6-bisphosphate (R00764, EC 2.7.1.90). Catalysed by ATP-dependent phosphofructokinase / diphosphate-dependent phosphofructokinase: JL100_020570.
D-Fructose 1,6-bisphosphate <=> D-Glyceraldehyde 3-phosphate. D-Fructose 1,6-bisphosphate <=> Glycerone phosphate + D-Glyceraldehyde 3-phosphate (R01068, EC 4.1.2.13). Catalysed by fructose-bisphosphate aldolase, class II: fba (JL100_025810); fructose-bisphosphate aldolase, class I: JL100_020840.
D-Glyceraldehyde 3-phosphate <=> Glycerone phosphate (R01015, EC 5.3.1.1). Catalysed by triosephosphate isomerase (TIM): tpiA (JL100_012300).
D-Fructose 1-phosphate <=> Glycerone phosphate + D-Glyceraldehyde (R02568, EC 4.1.2.13). Catalysed by fructose-bisphosphate aldolase, class II: fba; fructose-bisphosphate aldolase, class I: JL100_020840.
D-Fructose 1-phosphate => D-Fructose 1,6-bisphosphate. ATP + D-Fructose 1-phosphate <=> ADP + D-Fructose 1,6-bisphosphate (R13203, EC 2.7.1.56). Catalysed by 1-phosphofructokinase: pfkB (JL100_016910).
D-Fructose => D-Fructose 1-phosphate. Protein N(pi)-phospho-L-histidine + D-Fructose <=> Protein histidine + D-Fructose 1-phosphate (R03232, EC 2.7.1.202). Catalysed by fructose PTS system EIIBC or EIIC component: JL100_016915.
D-Mannose => D-Mannose 6-phosphate. Protein N(pi)-phospho-L-histidine + D-Mannose <=> Protein histidine + D-Mannose 6-phosphate (R02630, EC 2.7.1.191). Catalysed by mannose PTS system EIIA component: JL100_011360.
1,4-beta-D-Mannan => D-Mannose. 1,4-beta-D-Mannan + (n-1) H2O <=> n D-Mannose (R01332, EC 3.2.1.78). Catalysed by mannan endo-1,4-beta-mannosidase: JL100_006735.
2-Dehydro-3-deoxy-L-rhamnonate => 2,4-Diketo-3-deoxy-L-fuconate. 2-Dehydro-3-deoxy-L-rhamnonate + NAD+ <=> 2,4-Diketo-3-deoxy-L-fuconate + NADH + H+ (R11339, EC 1.1.1.401). Catalysed by 2-dehydro-3-deoxy-L-rhamnonate dehydrogenase (NAD+): JL100_031380.
2,4-Diketo-3-deoxy-L-fuconate => (S)-Lactate. 2,4-Diketo-3-deoxy-L-fuconate + H2O <=> (S)-Lactate + Pyruvate (R10691, EC 3.7.1.26). Catalysed by 2,4-didehydro-3-deoxy-L-rhamnonate hydrolase: JL100_012535, JL100_031385.
D-Sorbitol <=> D-Fructose. D-Sorbitol + NAD+ <=> D-Fructose + NADH + H+ (R00875, EC 1.1.1.14, 1.1.1.-). Catalysed by L-iditol 2-dehydrogenase: JL100_034480; galactitol 2-dehydrogenase / sorbitol dehydrogenase: JL100_034280.
alpha-D-Glucose <=> D-Fructose (R00878, EC 5.3.1.5). Catalysed by xylose isomerase: xylA (JL100_011165).
L-Fuculose 1-phosphate => (S)-Lactaldehyde + Glycerone phosphate. L-Fuculose 1-phosphate <=> Glycerone phosphate + (S)-Lactaldehyde (R02262, EC 4.1.2.17). Catalysed by L-fuculose-phosphate aldolase: JL100_033575.
D-Allose 6-phosphate <=> D-Allulose 6-phosphate (R09030, EC 5.3.1.6). Catalysed by ribose 5-phosphate isomerase B: rpiB (JL100_025650), rpiB (JL100_031765).
L-Fucose => L-Fucono-1,5-lactone. L-Fucose + NAD+ <=> L-Fucono-1,5-lactone + NADH + H+ (R08926, EC 1.1.1.122). Catalysed by D-threo-aldose 1-dehydrogenase: JL100_005520, JL100_034275.
2-Dehydro-3-deoxy-L-fuconate => 2,4-Diketo-3-deoxy-L-fuconate. 2-Dehydro-3-deoxy-L-fuconate + NAD+ <=> 2,4-Diketo-3-deoxy-L-fuconate + NADH + H+ (R10690, EC 1.1.1.434). Catalysed by 2-dehydro-3-deoxy-L-fuconate 4-dehydrogenase: JL100_019635.
alpha-L-Fucopyranose <=> beta-L-Fucopyranose (R10764, EC 5.1.3.29). Catalysed by L-fucose mutarotase: JL100_005525, JL100_026170.

Modules complete in this genome
GDP-L-Fuc biosynthesis, GDP-Man => GDP-L-Fuc (M01016)
GDP-Man biosynthesis, Fru-6P => GDP-Man (M01000)
GDP-D-Rha biosynthesis, GDP-Man => GDP-D-Rha (M01018)
